# Taurine and hypotaurine metabolism - Centruroides sculpturatus (bark scorpion)
KEGG pathway cscu00430
Organism: Centruroides sculpturatus (bark scorpion) (Eukaryotes > Animals > other Arthropods > Chelicerates)
Genes are placed on KEGG's reference pathway by orthology. The organism may not use every step.
Class: Metabolism > Metabolism of other amino acids

Reactions
* L-Cysteine => 3-Sulfino-L-alanine. L-Cysteine + Oxygen <=> 3-Sulfino-L-alanine (R00893, EC 1.13.11.20). Catalysed by cysteine dioxygenase: 111625899.
* L-Cysteate => Taurine. L-Cysteate <=> Taurine + CO2 (R01682, EC 4.1.1.15, 4.1.1.29). Catalysed by glutamate decarboxylase: Gad1 (111640753); sulfinoalanine decarboxylase / aspartate 1-decarboxylase: 111620541.
* Taurine => 5-L-Glutamyl-taurine. (5-L-Glutamyl)-peptide + Taurine <=> Peptide + 5-L-Glutamyl-taurine (R01687, EC 2.3.2.2). Catalysed by gamma-glutamyltranspeptidase / glutathione hydrolase: 111635031; gamma-glutamyltranspeptidase / glutathione hydrolase / leukotriene-C4 hydrolase: 111620813, 111620830, 111620831, 111620832, 111622326, 111626479, 111639837.
* 3-Sulfino-L-alanine => Hypotaurine. 3-Sulfino-L-alanine <=> Hypotaurine + CO2 (R02466, EC 4.1.1.15, 4.1.1.29). Catalysed by glutamate decarboxylase: Gad1; sulfinoalanine decarboxylase / aspartate 1-decarboxylase: 111620541.
* Hypotaurine => Taurine. Hypotaurine + NADPH + H+ + Oxygen <=> Taurine + NADP+ + H2O (R12959, EC 1.8.1.-). Catalysed by dimethylaniline monooxygenase (N-oxide forming) / hypotaurine monooxygenase: 111613464, 111613465, 111613466, 111614008, 111620113, 111621491, 111621502, 111621503, 111622497, 111624039, 111626130, 111629457, 111629471, 111629495, 111629496, 111629497, 111629500, 111635262, 111635263, 111635274, 111639908.
* Cysteamine => Hypotaurine. Cysteamine + Oxygen <=> Hypotaurine (R02467, EC 1.13.11.19). Catalysed by cysteamine dioxygenase: 111620740.
